(R)-pantothenate biosynthesis in Teichococcus deserti

Class: Cofactor biosynthesis. Proteins placed by automatic annotation (unreviewed entries).

Sub-pathway: (R)-pantoate from 3-methyl-2-oxobutanoate
Step 2 of 2: 2-dehydropantoate 2-reductase (EC 1.1.1.169). Genes: BKE38_28560 (A0A1V2GTT4), BKE38_26205 (A0A1V2GUP1), BKE38_26145 (A0A1V2GVB5), BKE38_26005 (A0A1V2GVK9), BKE38_16970 (A0A1V2H067), BKE38_12900 (A0A1V2H2L1), BKE38_07335 (A0A1V2H5D0)
  (R)-pantoate + NADP(+) = 2-dehydropantoate + NADPH + H(+) [RHEA:16233]

Sub-pathway: (R)-pantothenate from (R)-pantoate and beta-alanine
Step 1 of 1: pantoate--beta-alanine ligase (AMP-forming) (EC 6.3.2.1). Genes: panC (BKE38_06650, A0A1V2H6C6)
  (R)-pantoate + beta-alanine + ATP = (R)-pantothenate + AMP + diphosphate + H(+) [RHEA:10912]
